Glycolysis in Arthrobacter globiformis NBRC 12137

Class: Carbohydrate degradation. Proteins placed by automatic annotation (unreviewed entries).

Sub-pathway: D-glyceraldehyde 3-phosphate and glycerone phosphate from D-glucose
Step 2 of 4: glucose-6-phosphate isomerase (EC 5.3.1.9). Genes: pgi (ARGLB_091_00960, H0QSF4)
  alpha-D-glucose 6-phosphate = beta-D-fructose 6-phosphate [RHEA:11816]
Step 3 of 4: 6-phosphofructokinase (EC 2.7.1.11). Genes: pfkA (ARGLB_037_02430, H0QKF2), pfkA (ARGLB_078_00740, H0QPZ4)
  beta-D-fructose 6-phosphate + ATP = beta-D-fructose 1,6-bisphosphate + ADP + H(+) [RHEA:16109]
Step 4 of 4: fructose-bisphosphate aldolase (EC 4.1.2.13). Genes: fbaA (ARGLB_048_00240, H0QLU9), fbaA (ARGLB_055_00120, H0QMR0), fbaA (ARGLB_067_00010, H0QNI3), fbaA (ARGLB_069_00070, H0QNJ0)
  beta-D-fructose 1,6-bisphosphate = D-glyceraldehyde 3-phosphate + dihydroxyacetone phosphate [RHEA:14729]

Sub-pathway: D-glyceraldehyde 3-phosphate from glycerone phosphate
Step 1 of 1: triose-phosphate isomerase (EC 5.3.1.1). Genes: ARGLB_073_00840 (H0QP13), ARGLB_083_00940 (H0QQV4), tpiA (ARGLB_091_00900, H0QSE8)
  D-glyceraldehyde 3-phosphate = dihydroxyacetone phosphate [RHEA:18585]

Sub-pathway: pyruvate from D-glyceraldehyde 3-phosphate
Step 2 of 5: phosphoglycerate kinase (EC 2.7.2.3). Genes: pgk (ARGLB_091_00890, H0QSE7)
  (2R)-3-phosphoglycerate + ATP = (2R)-3-phospho-glyceroyl phosphate + ADP [RHEA:14801]
Step 3 of 5: phosphoglycerate mutase (2,3-diphosphoglycerate-dependent) (EC 5.4.2.11); phosphoglycerate mutase (2,3-diphosphoglycerate-independent) (EC 5.4.2.12). Genes: gpmA (ARGLB_047_00190, H0QLG8)
  (2R)-2-phosphoglycerate = (2R)-3-phosphoglycerate [RHEA:15901]
Step 4 of 5: phosphopyruvate hydratase (EC 4.2.1.11). Genes: eno (ARGLB_010_00630, H0QHC6)
  (2R)-2-phosphoglycerate = phosphoenolpyruvate + H2O [RHEA:10164]
Step 5 of 5: pyruvate kinase (EC 2.7.1.40). Genes: pyk (ARGLB_040_00110, H0QL57)
  pyruvate + ATP = phosphoenolpyruvate + ADP + H(+) [RHEA:18157]
